Wybutosine-tRNA(Phe) biosynthesis in Capsicum annuum

Class: tRNA modification. Proteins placed by automatic annotation (unreviewed entries).

Member: tRNA 4-demethylwyosine synthase (AdoMet-dependent) (EC 4.1.3.44). Genes: T459_13257 (A0A1U8GB72)
  N(1)-methylguanosine(37) in tRNA(Phe) + pyruvate + S-adenosyl-L-methionine = 4-demethylwyosine(37) in tRNA(Phe) + 5'-deoxyadenosine + L-methionine + CO2 + H2O [RHEA:36347]
Member: tRNA(Phe) 7-[(3-amino-3-carboxypropyl)-4-demethylwyosine(37)-N(4)]-methyltransferase (EC 2.1.1.282); tRNA(Phe) (4-demethylwyosine(37)-C(7)) aminocarboxypropyltransferase (EC 2.5.1.114). Genes: T459_15561 (A0A1U8GRF6)
  4-demethyl-7-[(3S)-3-amino-3-carboxypropyl]wyosine(37) in tRNA(Phe) + S-adenosyl-L-methionine = 7-[(3S)-3-amino-3-carboxypropyl]wyosine(37) in tRNA(Phe) + S-adenosyl-L-homocysteine + H(+) [RHEA:36635]
  4-demethylwyosine(37) in tRNA(Phe) + S-adenosyl-L-methionine = 4-demethyl-7-[(3S)-3-amino-3-carboxypropyl]wyosine(37) in tRNA(Phe) + S-methyl-5'-thioadenosine + H(+) [RHEA:36355]
